Organism: Sisymbrium irio
Source: PlantRegMap
Method: promoter motif matches that lie in conserved elements or pass the FunTFBS conservation filter

Targets with a functional binding site (FunTFBS) (137):
676707860, 676708700, 676710088, 676710858, 676713106, 676713996, 676714138, 676714374, 676716474, 676716656, 676717832, 676718000, 676718982, 676719548, 676720288, 676720300, 676720532, 676720614, 676720886, 676721864, 676722008, 676722872, 676722934, 676723226, 676723596,
676723618, 676723904, 676724594, 676724626, 676724680, 676724728, 676726478, 676726480, 676728600, 676728956, 676729478, 676729506, 676730022, 676730114, 676730688, 676731778, 676731812, 676733140, 676735102, 676735802, 676736982, 676737552, 676737630, 676738146, 676738374,
676738642, 676738682, 676738684, 676739264, 676739864, 676740352, 676740628, 676740860, 676742084, 676742134, 676742462, 676743328, 676743468, 676744344, 676745146, 676746032, 676747692, 676748276, 676749528, 676749914, 676751058, 676751060, 676751288, 676751526, 676751574,
676751576, 676751710, 676751716, 676752016, 676752244, 676753178, 676753322, 676754332, 676755456, 676756690, 676757714, 676758500, 676758558, 676759784, 676760300, 676760798, 676761200, 676762728, 676762884, 676763092, 676764266, 676764920, 676765438, 676768324, 676768828,
676770418, 676770922, 676770980, 676771768, 676772116, 676773204, 676773438, 676774440, 676775080, 676775684, 676776232, 676777024, 676777026, 676777220, 676777232, 676777330, 676778002, 676778856, 676779034, 676779654, 676780432, 676781902, 676782294, 676782366, 676783164,
676784038, 676784164, 676784724, 676785728, 676786810, 676786812, 676788188, 676789708, 676789930, 676790996, 676791260, 676791396

Targets with a motif in a conserved element (675):
676772232 676781044 676742124 676753430 676747712 676721082 676726984 676786632 676732418 676722016 676776786 676733504 676723548 676719104 676731262 676781764 676765018 676775828 676756224 676736628 676780092 676715046 676789214 676746044 676727314
676731800 676756384 676753212 676728322 676708538 676745064 676791198 676754988 676717520 676778712 676712670 676762878 676728542 676722204 676785694 676728532 676792694 676774582 676748074 676743116 676767200 676714364 676707858 676718980 676708872
676755540 676785616 676710966 676730268 676752072 676742240 676763684 676787694 676751388 676765150 676725380 676753516 676732778 676753526 676770682 676771820 676743190 676758386 676792832 676712674 676709174 676727386 676749458 676787040 676715468
676727450 676737216 676794170 676750240 676752510 676717786 676715242 676715070 676784690 676768000 676782200 676725282 676730148 676733130 676724786 676765818 676779376 676743642 676763674 676751442 676718858 676714190 676794136 676744130 676773192
676751470 676764706 676707852 676723112 676775194 676750050 676729886 676737768 676773938 676747002 676745950 676783132 676781994 676768422 676762758 676708824 676753202 676735550 676725674 676729674 676718028 676777132 676726938 676746574 676742362
676751848 676781790 676789114 676727364 676731142 676721608 676740456 676728716 676745930 676715066 676754718 676780504 676783108 676763054 676735646 676736546 676768938 676731144 676789184 676763438 676769950 676719322 676784214 676792910 676759088
676758446 676746374 676752018 676746718 676756408 676709268 676777484 676752898 676780636 676721136 676737222 676771080 676762200 676741708 676745424 676751350 676709732 676729072 676760420 676726098 676740440 676724238 676787710 676733510 676714124
676743528 676751588 676727498 676711290 676728428 676756982 676715308 676774634 676765606 676779228 676758456 676775700 676738024 676754440 676743838 676770600 676719492 676765342 676790852 676733544 676751116 676722208 676786316 676762996 676729656
676725950 676782290 676748254 676745866 676763746 676729050 676755930 676718402 676789464 676788054 676758372 676743812 676731734 676728266 676743782 676709250 676772278 676708968 676749478 676738042 676757398 676766146 676765928 676779346 676763414
676749420 676709424 676721590 676750656 676716158 676732726 676732816 676780414 676764554 676720864 676741128 676720988 676762440 676787392 676732982 676775218 676738300 676766384 676721184 676788000 676738144 676722756 676709208 676780412 676752168
676787860 676783400 676730506 676748236 676758934 676770812 676737370 676774298 676710004 676757406 676794610 676744832 676764486 676725258 676747668 676762160 676719514 676781692 676756584 676791002 676778878 676718096 676727842 676744656 676756240
676763814 676758220 676749118 676773078 676776706 676756216 676721262 676735486 676725574 676713908 676789186 676759136 676756532 676724244 676789840 676721872 676752164 676758776 676742856 676788436 676714998 676793750 676780222 676734316 676791494
676737546 676742458 676782304 676779106 676741144 676758238 676778860 676739706 676721278 676751932 676748158 676778484 676758028 676753454 676786278 676717806 676787166 676730702 676755354 676750034 676754792 676753878 676714318 676734564 676720764
676717874 676746086 676764322 676709362 676729962 676744570 676780052 676742274 676731060 676727630 676715286 676718066 676714286 676743386 676716258 676776004 676727390 676788344 676790798 676728944 676737902 676727640 676734674 676711210 676765742
676784442 676779748 676736606 676756446 676771712 676733480 676713282 676716552 676712388 676721284 676739868 676773910 676756410 676747672 676709380 676736630 676774568 676720722 676742866 676772266 676767306 676741824 676774726 676757338 676773242
676766806 676758752 676781326 676709818 676715034 676781918 676721690 676783718 676709472 676712390 676747996 676749514 676791046 676788146 676768072 676710672 676780784 676724584 676789818 676788934 676771530 676754612 676710976 676743576 676753190
676794968 676728234 676754038 676740490 676793646 676723186 676766038 676793052 676755394 676730214 676713564 676741914 676719602 676760258 676742792 676736730 676784648 676739804 676725942 676753518 676724200 676745652 676775262 676758014 676714974
676720828 676765800 676774524 676723052 676739674 676716628 676745912 676751430 676727002 676755960 676747164 676742050 676731404 676777978 676779396 676753108 676734572 676710688 676768022 676789434 676739696 676747686 676723182 676728496 676752892
676728982 676780240 676752894 676787880 676753824 676712560 676744074 676787406 676724384 676721178 676720460 676745684 676718796 676754382 676746686 676742442 676723080 676762890 676728394 676742824 676708768 676748942 676750694 676737720 676734174
676732772 676735500 676727522 676759700 676775912 676782566 676740186 676781658 676753596 676768474 676735634 676729412 676750324 676722672 676781520 676751348 676791472 676760768 676759762 676728008 676758376 676783306 676752126 676785958 676752022
676723098 676752668 676767246 676759000 676773372 676737956 676775926 676729350 676742504 676751756 676738406 676774302 676708826 676780898 676713082 676721074 676753258 676763222 676781792 676744830 676755674 676758648 676778886 676781964 676740920
676714836 676739570 676772206 676777832 676749164 676752906 676741644 676721288 676749464 676737502 676725254 676732476 676750698 676741298 676721394 676756850 676771192 676782288 676745616 676781426 676773518 676710646 676753546 676789094 676757970
676762942 676793018 676749516 676753476 676708834 676759002 676721112 676737590 676725822 676708302 676759728 676737422 676713626 676789914 676791104 676749652 676739214 676770554 676753748 676794138 676708754 676786436 676789310 676709978 676776722
676770568 676728012 676729362 676755474 676752380 676748076 676741344 676758268 676716630 676739440 676761082 676737784 676739784 676759526 676730634 676741448 676714136 676725284 676714314 676783728 676774320 676751438 676748086 676718002 676774028
676789008 676771062 676758510 676721296 676732968 676723524 676765958 676712836 676737964 676751806 676768780 676742438 676747274 676721424 676759172 676739618 676747922 676740056 676774312 676779766 676721078 676789980 676735376 676742280 676712130
676726738 676729670 676732494 676710694 676791064 676746602 676717734 676740588 676725392 676712358 676749460 676725424 676753324 676729422 676781694 676745230 676745952 676780154 676741338 676727622 676737912 676709246 676752692 676726884 676712478
676742140 676738794 676744178 676774002 676720002 676717162 676789134 676766424 676782228 676742450 676727210 676763542 676757098 676743874 676786832 676729682 676721276 676746428 676759744 676746560 676720720 676746430 676739634 676737736 676790248

Regulon: 676714638 targets
